Organism: Thermanaerothrix daxensis. Proteins placed by automatic annotation (unreviewed entries).

Member: ribonucleoside-diphosphate reductase (EC 1.17.4.1). Genes: SE15_04210 (A0A0P6YPE6)
  a 2'-deoxyribonucleoside 5'-diphosphate + [thioredoxin]-disulfide + H2O = a ribonucleoside 5'-diphosphate + [thioredoxin]-dithiol [RHEA:23252]

Pathway: DNA replication (genetic information processing) in Thermanaerothrix daxensis.
